# DNA damage response > nucleotide excision repair (NER) > global genome nucleotide excision repair (GG-NER) > UV-damaged DNA-binding protein (UV-DDB) heterodimer > ubiquitination complex adapter component DDB1

Organism: Beta vulgaris subsp. vulgaris
Source: MapMan bin assignment (MapMan store resource 534)

Genes assigned to this bin (2):
- bv8_187500_zong
- bv9_226100_xctz

Identifier: 14.6.1.3.1
Parent bin: DNA damage response > nucleotide excision repair (NER) > global genome nucleotide excision repair (GG-NER) > UV-damaged DNA-binding protein (UV-DDB) heterodimer
